A KEGG organism pathway
Organism: Anser cygnoides (swan goose) (Eukaryotes > Animals > Birds > Anseriformes)
Derived from the reference map by orthology, which does not show that the pathway is active here.

## Interactions and regulation (reference wiring, genes placed by orthology)
* Key: -> activation, -| inhibition, => induced expression, =| repressed expression, --- binding, -+- dissociation, ..> indirect effect, -/- lost interaction, ... state change.
* TRH -> TRHR/106040583 [TRHR]
* TRHR/106040583 [TRHR] -> GNA11 group (GNA11, GNB1, GNB3, GNB4, GNB5, GNG2, GNG4, GNG5, GNG7, GNG10, GNG12, GNG13, GNGT2, 125181580 [GNAQ], 136789577 [GNAQ], 106045455 [GNA14], 106039641 [GNG11])
* GNA11 group -> PLCB4/PLCB1/PLCB2
* 106040202 [NPPA] -> NPR1; NPR3
* NPR1 -> 3',5'-Cyclic GMP
* 3',5'-Cyclic GMP -> PRKG1/PRKG2/106049906 [PRKG2]
* NPR3 -> GNAI1 group (GNAI1, GNAI2, GNAI3, GNAO1, GNB1, GNB3, GNB4, GNB5, GNG2, GNG4, GNG5, GNG7, GNG10, GNG12, GNG13, GNGT2, 106039641 [GNG11])
* GNAI1 group -| ADCY1 group (ADCY1, ADCY2, ADCY3, ADCY5, ADCY6, ADCY7, ADCY8, ADCY9)
* ADCY1 group -> 3',5'-Cyclic AMP
* 3',5'-Cyclic AMP -> PRKACB
* Urodilatin -> NPR3; NPR1
* SST -> SSTR1 group (SSTR1, SSTR2, SSTR3, SSTR4, SSTR5)
* SSTR1 group -> GNAI1 group
* GNRH1 -> 125184688 [GNRHR]
* 125184688 [GNRHR] -> GNA11 group; GNAS group (GNAS, GNB1, GNB3, GNB4, GNB5, GNG2, GNG4, GNG5, GNG7, GNG10, GNG12, GNG13, GNGT2, 106039641 [GNG11])
* GNAS group -> ADCY1 group
* CRH/UCN3/125184079 [CRH] -> CRHR1/CRHR2
* CRHR1/CRHR2 -> GNA11 group; GNAI1 group; GNAS group
* 106036873 [GHRHR] -> GNAS group
* NPPC/106040203 [NPPC]/125180588 [NPPC] -> NPR2/106043048 [NPR2]; NPR3
* NPR2/106043048 [NPR2] -> 3',5'-Cyclic GMP
* L-Noradrenaline/L-Adrenaline -> ADRA1A/ADRA1B/ADRA1D; ADRA2A group (ADRA2A, ADRA2B, ADRA2C, 125184920 [ADRA2C]); ADRB1/ADRB3/106042769 [ADRB2]
* ADRB1/ADRB3/106042769 [ADRB2] -> GNAS group; GNAI1 group
* ADRA2A group -> GNAI1 group
* ADRA1A/ADRA1B/ADRA1D -> GNA11 group
* PRLH -> 106044381 [PRLHR]
* 106044381 [PRLHR] -> GNA11 group; GNAI1 group
* HCRTR2 -> GNA11 group; GNAS group
* AGT -> AGTR1; AGTR2
* AGTR2 -> GNAI1 group
* GNAI1 group -> NOS1
* AGTR1 -> GNA11 group
* Dopamine -> DRD1; DRD2/DRD3/DRD4; the complex of DRD1 + DRD2
* DRD2/DRD3/DRD4 -> GNAI1 group
* DRD1 -> GNAS group
* DRD1 -> GNA11 group
* DRD1 --- DRD2
* PMCH -> MCHR1/MCHR2
* MCHR1/MCHR2 -> GNA11 group; GNAI1 group
* 106036710 [OXT] -> OXTR
* OXTR -> GNA11 group
* 125182317 [AVP] -> AVPR1A/AVPR1B; 106047885 [AVPR2]
* 106047885 [AVPR2] -> GNA11 group
* AVPR1A/AVPR1B -> GNAS group
* IGF1/IGF2 -> IGF1R
* IGF1R -> IRS1/IRS4/IRS2
* IRS1/IRS4/IRS2 -> PIK3CA group (PIK3CA, PIK3CB, PIK3CD, PIK3R3, PIK3R1, PIK3R2)
* INS -> INSR
* INSR -> IRS1/IRS4/IRS2
* GCG/106048715 [GCG] -> GCGR/106033350 [GCGR]
* GCGR/106033350 [GCGR] -> GNAS group; GNA11 group
* PENK/PDYN/PNOC -> OPRD1 group (OPRD1, OPRK1, OPRM1, OPRL1)
* OPRD1 group -> GNA11 group; GNAI1 group
* TSHB/CGA -> TSHR
* TSHR -> GNAS group; GNA11 group
* GH1 -> GHR
* GHR -> JAK2
* JAK2 -> 106047991 [STAT5B]
* beta-Endorphin -> OPRD1 group
* IAPP -> CALCR group (CALCR, RAMP1, RAMP2, RAMP3)
* CALCR group -> GNAS group
* GHRL -> GHSR
* GHSR -> GNAS group; GNA11 group
* FSHB/CGA -> FSHR
* FSHR -> GNAS group
* 3',5'-Cyclic AMP -> RAPGEF3/RAPGEF4
* CGA -> 106043135 [LHCGR]
* 106043135 [LHCGR] -> GNAS group; GNA11 group
* alpha-Melanotropin/beta-Melanotropin/gamma-Melanotropin -> MC1R group (MC1R, MC2R, MC3R, MC4R, MC5R)
* MC1R group -> GNAS group; GNAI1 group; GNA11 group
* Corticotropin -> MC1R group
* 106047974 [GAST] -> CCKBR
* CCKBR -> GNA11 group; GNA12 group (GNA12, GNA13, GNB1, GNB3, GNB4, GNB5, GNG2, GNG4, GNG5, GNG7, GNG10, GNG12, GNG13, GNGT2, 106039641 [GNG11])
* GNA12 group -> RHOA
* 106040152 [GUCA2] -> GUCY2C
* GUCY2C -> 3',5'-Cyclic GMP
* CCK -> CCKAR/CCKBR
* CCKAR/CCKBR -> GNA11 group; GNA12 group
* GIP -> GIPR
* GIPR -> GNAS group
* PRL/106045491 [PRL] -> PRLR
* PRLR -> JAK2
* JAK2 -> STAT3/106047991 [STAT5B]
* Triiodothyronine -> THRA/THRB
* Glucagon-like peptide 1 -> GLP1R
* GLP1R -> GNAS group; GNA11 group
* 106033959 [CALC] -> CALCR
* CALCR -> GNAS group; GNAI1 group; GNA11 group
* Triiodothyronine -> ITGAV/ITGB3
* ITGAV/ITGB3 -> PLCB4/PLCB1/PLCB2; SRC
* Thyroxine -> ITGAV/ITGB3
* Calcitonin gene-related peptide 1/Calcitonin gene-related peptide 2 -> CALCR
* MLN -> MLNR
* AMH -> AMHR2
* AMHR2 -> SMAD1/SMAD5/SMAD9
* AMHR2 --- ACVR1/BMPR1A/BMPR1B
* SMAD1/SMAD5/SMAD9 -> SMAD4/125180227 [SMAD4]
* Estradiol-17beta -> ESR1/ESR2; GPER1
* GPER1 -> GNAS group
* ESR1/ESR2 -> SRC
* SRC -> PIK3CA group
* PTH -> PTH1R/106045953 [PTH1R]
* PTH1R/106045953 [PTH1R] -> GNA11 group; GNAS group
* PTHLH/125181055 [PTHLH] -> PTH1R/106045953 [PTH1R]
* ADIPOQ -> ADIPOR2/ADIPOR1
* ADIPOR2/ADIPOR1 -> APPL1
* APPL1 -> STK11
* THPO -> MPL
* MPL -> JAK2
* LEPR -> JAK2

## Genes
* PIK3CA (106032026): phosphatidylinositol 4,5-bisphosphate 3-kinase catalytic subunit alpha isoform [K00922; EC 2.7.1.153]
* PIK3CB (106040311): phosphatidylinositol 4,5-bisphosphate 3-kinase catalytic subunit beta isoform [K00922; EC 2.7.1.153]
* PIK3CD (106044285): phosphatidylinositol 4,5-bisphosphate 3-kinase catalytic subunit delta isoform isoform X2 [K00922; EC 2.7.1.153]
* DIO1 (106033047): type I iodothyronine deiodinase isoform X2 [K01562; EC 1.21.99.4]
* PIK3R3 (106033049): phosphatidylinositol 3-kinase regulatory subunit gamma isoform X3 [K02649]
* PIK3R1 (106042106): phosphatidylinositol 3-kinase regulatory subunit alpha isoform X3 [K02649]
* PIK3R2 (106045000): phosphatidylinositol 3-kinase regulatory subunit beta isoform X2 [K02649]
* ADRA1A (106046252): adrenergic receptor alpha-1A [K04135]
* ADRA1B (106034421): adrenergic receptor alpha-1B [K04136]
* ADRA1D (106036674): adrenergic receptor alpha-1D [K04137]
* ADRA2A (136786285): adrenergic receptor alpha-2A [K04138]
* ADRA2B (106048889): adrenergic receptor alpha-2B [K04139]
* ADRA2C (106033335): adrenergic receptor alpha-2C [K04140]
* 125184920: adrenergic receptor alpha-2C [K04140]
* ADRB1 (106031933): adrenergic receptor beta-1 [K04141]
* 106042769: adrenergic receptor beta-2 [K04142]
* ADRB3 (136786991): adrenergic receptor beta-3 [K04143]
* DRD1 (106042785): dopamine receptor D1 [K04144]
* DRD2 (106039846): dopamine receptor D2 [K04145]
* DRD3 (106037929): dopamine receptor D3 [K04146]
* DRD4 (106047027): dopamine receptor D4 [K04147]
* AGTR1 (106036265): angiotensin II receptor type 1 [K04166]
* AGTR2 (106037479): angiotensin II receptor type 2 [K04167]
* CCKAR (106033707): cholecystokinin A receptor [K04194]
* CCKBR (106048568): cholecystokinin B receptor [K04195]
* MC1R (106046609): melanocortin 1 receptor [K04199]
* MC2R (106034992): melanocortin 2 receptor [K04200]
* MC3R (106041853): melanocortin 3 receptor [K04201]
* MC4R (106039909): melanocortin 4 receptor [K04202]
* MC5R (106034991): melanocortin 5 receptor [K04203]
* OPRD1 (106047926): delta-type opioid receptor [K04213]
* OPRK1 (106038384): kappa-type opioid receptor [K04214]
* OPRM1 (106034292): mu-type opioid receptor [K04215]
* OPRL1 (106040829): nociceptin receptor [K04216]
* SSTR1 (106038880): somatostatin receptor 1 [K04217]
* SSTR2 (106034595): somatostatin receptor 2 [K04218]
* SSTR3 (106035902): somatostatin receptor 3 [K04219]
* SSTR4 (106042305): somatostatin receptor 4 [K04220]
* SSTR5 (106032207): somatostatin receptor 5 [K04221]
* AVPR1A (106045473): arginine vasopressin receptor 1A [K04226]
* AVPR1B (106041256): arginine vasopressin receptor 1B [K04227]
* 106047885: arginine vasopressin receptor 2 [K04228]
* OXTR (106036700): oxytocin receptor [K04229]
* HCRTR2 (106030426): hypocretin (orexin) receptor 2 [K04239]
* GPER1 (106033534): G-protein coupled estrogen receptor 1 [K04246]
* FSHR (106043145): follicle stimulating hormone receptor [K04247]
* 106043135: lutropin-choriogonadotropic hormone receptor [K04248]
* TSHR (106044543): thyrotropin receptor [K04249]
* 125184688: gonadotropin-releasing hormone II receptor-like [K04280]
* TRHR (106035250): thyrotropin-releasing hormone receptor [K04282]
* 106040583: thyrotropin-releasing hormone receptor-like [K04282]
* GHSR (106032150): growth hormone secretagogue receptor [K04284]
* 106044381: prolactin-releasing peptide receptor-like [K04314]
* MCHR1 (106034802): melanin-concentrating hormone receptor 1 [K04320]
* PRKACB (106034038): cAMP-dependent protein kinase catalytic subunit beta isoform X1 [K04345; EC 2.7.11.11]
* GNA12 (106032065): guanine nucleotide-binding protein subunit alpha-12 [K04346]
* GNG12 (106043621): guanine nucleotide-binding protein G(I)/G(S)/G(O) subunit gamma-12 [K04347]
* RAPGEF4 (106029998): Rap guanine nucleotide exchange factor 4 [K04351]
* JAK2 (106046386): tyrosine-protein kinase JAK2 [K04447; EC 2.7.10.2]
* SMAD4 (106037328): mothers against decapentaplegic homolog 4 [K04501]
* 125180227: mothers against decapentaplegic homolog 4 [K04501]
* RHOA (106049491): Ras homolog gene family, member A [K04513]
* INS (106042601): insulin [K04526]
* INSR (106044962): insulin receptor isoform X1 [K04527; EC 2.7.10.1]
* GNAO1 (106043102): guanine nucleotide-binding protein G(o) subunit alpha [K04534]
* GNB1 (106044611): guanine nucleotide-binding protein G(I)/G(S)/G(T) subunit beta-1 [K04536]
* GNB4 (106032029): guanine nucleotide-binding protein subunit beta-4 [K04538]
* GNB5 (106033663): guanine nucleotide-binding protein subunit beta-5 [K04539]
* GNG4 (106048830): guanine nucleotide-binding protein G(I)/G(S)/G(O) subunit gamma-4 [K04541]
* GNG5 (125182216): guanine nucleotide-binding protein G(I)/G(S)/G(O) subunit gamma-5 [K04542]
* GNG7 (106048220): guanine nucleotide-binding protein G(I)/G(S)/G(O) subunit gamma-7 [K04543]
* GNG10 (106043022): guanine nucleotide-binding protein G(I)/G(S)/G(O) subunit gamma-10 [K04545]
* 106039641: guanine nucleotide-binding protein G(I)/G(S)/G(O) subunit gamma-11 [K04546]
* GNG13 (125182455): guanine nucleotide-binding protein G(I)/G(S)/G(O) subunit gamma-13 [K04547]
* GNGT2 (106048321): guanine nucleotide-binding protein G(I)/G(S)/G(O) subunit gamma-T2 [K04549]
* CALCR (106039702): calcitonin receptor [K04576]
* CRHR1 (106045998): corticotropin releasing hormone receptor 1 [K04578]
* CRHR2 (106036863): corticotropin releasing hormone receptor 2 [K04579]
* GIPR (136787471): gastric inhibitory polypeptide receptor [K04580]
* GLP1R (106029763): glucagon-like peptide 1 receptor [K04581]
* 106033350: glucagon receptor [K04583]
* GCGR (106046755): glucagon receptor [K04583]
* 106036873: growth hormone releasing hormone receptor [K04584]
* 106045953: parathyroid hormone receptor 1 [K04585]
* PTH1R (106046827): parathyroid hormone receptor 1 [K04585]
* GNAI1 (106035549): guanine nucleotide-binding protein G(i) subunit alpha [K04630]
* GNAI2 (106042860): guanine nucleotide-binding protein G(i) subunit alpha [K04630]
* GNAI3 (106049766): guanine nucleotide-binding protein G(i) subunit alpha [K04630]
* GNAS (106042176): guanine nucleotide-binding protein G(s) subunit alpha [K04632]
* 125181580: guanine nucleotide-binding protein G(q) subunit alpha-like isoform X1 [K04634]
* 136789577: guanine nucleotide-binding protein G(q) subunit alpha-like isoform X1 [K04634]
* GNA11 (106049557): guanine nucleotide-binding protein subunit alpha-11 [K04635]
* 106045455: guanine nucleotide-binding protein subunit alpha-14 [K04636]
* GNA13 (106034698): guanine nucleotide-binding protein subunit alpha-13 [K04639]
* AMH (106045704): muellerian-inhibiting factor isoform X1 [K04665]
* AMHR2 (125181544): LOW QUALITY PROTEIN: anti-Muellerian hormone type-2 receptor [K04672; EC 2.7.11.30]
* BMPR1A (106031960): bone morphogenetic protein receptor type-1A [K04673; EC 2.7.11.30]
* ACVR1 (106043900): activin receptor type-1 isoform X1 [K04675; EC 2.7.11.30]
* SMAD1 (106032223): mothers against decapentaplegic homolog 1 [K04676]
* STAT3 (106048026): signal transducer and activator of transcription 3 [K04692]
* MCHR2 (106032564): melanin-concentrating hormone receptor 2 [K05054]
* LEPR (106043619): leptin receptor isoform X1 [K05062]
* GHR (106036341): growth hormone receptor [K05080]
* PRLR (106036342): prolactin receptor [K05081]
* MPL (106033991): thrombopoietin receptor isoform X1 [K05082]
* IGF1R (106036418): insulin-like growth factor 1 receptor [K05087; EC 2.7.10.1]
* CCK (106041820): cholecystokinin [K05226]
* POMC (106038100): pro-opiomelanocortin [K05228]
* PMCH (106035867): pro-MCH [K05229]
* SST (106044792): somatostatin [K05237]
* 125182317: vasotocin-neurophysin VT isoform X1 [K05242]
* 106036710: neurophysin 1 [K05243]
* FSHB (106033830): follitropin subunit beta [K05250]
* TSHB (106041291): thyrotropin subunit beta [K05251]
* GNRH1 (106048846): progonadoliberin-1 [K05252]
* TRH (106036741): thyrotropin releasing hormone [K05253]
* GHRL (106036774): appetite-regulating hormone [K05254]
* CRH (106030648): corticoliberin [K05256]
* 125184079: corticoliberin-like [K05256]
* UCN3 (106038715): urocortin-3 [K05257]
* GIP (106048319): gastric inhibitory polypeptide isoform X1 [K05258]
* GCG (106029935): pro-glucagon [K05259]
* 106048715: exendin-3-like isoform X1 [K05259]
* PTH (106040870): parathyroid hormone [K05261]
* VIP (106034217): VIP peptides isoform X1 [K05264]
* MLN (106046145): promotilin isoform X2 [K05265]
* MLNR (125180724): motilin receptor [K05266]
* PRLH (106041819): prolactin-releasing peptide [K05269]
* PRLH (136791147): prolactin-releasing peptide [K05269]
* GH1 (125180016): somatotropin [K05438]
* PRL (106038354): prolactin [K05439]
* 106045491: prolactin-like [K05439]
* IGF1 (106035916): insulin-like growth factor I [K05459]
* THRA (136786754): thyroid hormone receptor alpha [K05547]
* SRC (106040941): proto-oncogene tyrosine-protein kinase Src isoform X1 [K05704; EC 2.7.10.2]
* PLCB4 (106036606): 1-phosphatidylinositol 4,5-bisphosphate phosphodiesterase beta-4 isoform X1 [K05858; EC 3.1.4.11]
* PLCB1 (106036632): 1-phosphatidylinositol 4,5-bisphosphate phosphodiesterase beta-1 isoform X1 [K05858; EC 3.1.4.11]
* PLCB2 (106047056): 1-phosphatidylinositol 4,5-bisphosphate phosphodiesterase beta-2 isoform X1 [K05858; EC 3.1.4.11]
* ITGAV (106034465): integrin alpha-V [K06487]
* ITGB3 (106045987): integrin beta-3 isoform X2 [K06493]
* THPO (106032161): uncharacterized protein LOC106032161 isoform X1 [K06854]
* IRS4 (106038523): insulin receptor substrate 4 [K07187]
* IRS2 (106044455): insulin receptor substrate 2 [K07187]
* ADIPOQ (106040284): adiponectin [K07296]
* ADIPOR2 (106030938): adiponectin receptor [K07297]
* ADIPOR1 (106046119): adiponectin receptor [K07297]
* STK11 (106048222): serine/threonine-protein kinase STK11 isoform X2 [K07298; EC 2.7.11.1]
* PRKG1 (106030263): cGMP-dependent protein kinase 1 isoform X3 [K07376; EC 2.7.11.12]
* GNB3 (106047856): guanine nucleotide-binding protein G(I)/G(S)/G(T) subunit beta-3 [K07825]
* GNG2 (106044022): guanine nucleotide-binding protein G(I)/G(S)/G(O) subunit gamma-2 [K07826]
* RAPGEF3 (106047705): Rap guanine nucleotide exchange factor 3 [K08014]
* IAPP (106045461): islet amyloid polypeptide [K08039]
* ADCY1 (106046455): adenylate cyclase type 1 [K08041; EC 4.6.1.1]
* ADCY2 (106036531): adenylate cyclase type 2 isoform X1 [K08042; EC 4.6.1.1]
* ADCY3 (106038094): adenylate cyclase type 3 isoform X1 [K08043; EC 4.6.1.1]
* ADCY5 (106029894): adenylate cyclase type 5 isoform X1 [K08045; EC 4.6.1.1]
* ADCY6 (125181599): adenylate cyclase type 6 [K08046; EC 4.6.1.1]
* ADCY7 (106039584): adenylate cyclase type 7 [K08047; EC 4.6.1.1]
* ADCY8 (106046364): adenylate cyclase type 8 isoform X1 [K08048; EC 4.6.1.1]
* ADCY9 (106033354): adenylate cyclase type 9 isoform X2 [K08049; EC 4.6.1.1]
* SLC16A10 (106032580): MFS transporter, MCT family, solute carrier family 16 (monocarboxylic acid transporters), member 10 [K08187]
* SLC16A2 (106038598): MFS transporter, MCT family, solute carrier family 16 (monocarboxylic acid transporters), member 2 [K08231]
* THRB (106030285): thyroid hormone receptor beta [K08362]
* RAMP1 (106034567): receptor activity modifying protein 1 [K08447]
* RAMP2 (125180620): receptor activity modifying protein 2 [K08448]
* RAMP3 (106048736): receptor activity modifying protein 3 [K08449]
* CGA (106035416): glycoprotein hormones alpha chain [K08522]
* ESR1 (106034288): estrogen receptor alpha [K08550]
* ESR2 (106037164): estrogen receptor beta [K08551]
* APPL1 (106040513): DCC-interacting protein 13 alpha [K08733]
* SLCO1C1 (106030878): solute carrier organic anion transporter family, member 1C [K08747]
* 106045458: solute carrier organic anion transporter family, member 1C [K08747]
* AGT (106044579): angiotensinogen isoform X3 [K09821]
* 106047991: signal transducer and activator of transcription 5B [K11224]
* GUCY2C (106046052): guanylyl cyclase C [K12320; EC 4.6.1.2]
* NPR1 (106049109): atrial natriuretic peptide receptor 1 [K12323; EC 4.6.1.2]
* NPR2 (106036311): atrial natriuretic peptide receptor 2 [K12324; EC 4.6.1.2]
* 106043048: atrial natriuretic peptide receptor 1-like isoform X1 [K12324; EC 4.6.1.2]
* NPR3 (106036360): atrial natriuretic peptide clearance receptor [K12325]
* 106033959: calcitonin isoform X4 [K12332]
* 106040202: natriuretic peptides A [K12334]
* 106040203: C-type natriuretic peptide 1 [K12336]
* 125180588: C-type natriuretic peptide 2-like [K12336]
* NPPC (125184394): C-type natriuretic peptide [K12336]
* NOS1 (106045554): nitric oxide synthase 1 isoform X2 [K13240; EC 1.14.13.39]
* BMPR1B (106041244): bone morphogenetic protein receptor type-1B isoform X1 [K13578; EC 2.7.11.30]
* 106047974: gastrin/cholecystokinin-like peptide [K13768]
* IGF2 (106042580): insulin-like growth factor II [K13769]
* SLC40A1 (106034482): solute carrier family 40 (iron-regulated transporter), member 1 [K14685]
* HEPHL1 (106034141): ferroxidase HEPHL1 isoform X1 [K14735; EC 1.16.3.1]
* HEPH (106045552): hephaestin isoform X1 [K14735; EC 1.16.3.1]
* PDYN (106040762): proenkephalin-B [K15840]
* IRS1 (106036186): insulin receptor substrate 1 [K16172]
* SMAD5 (106032785): mothers against decapentaplegic homolog 5 [K16790]
* SMAD9 (106043244): mothers against decapentaplegic homolog 9 [K16791]
* DIO2 (106044546): type II iodothyronine deiodinase isoform X1 [K17904; EC 1.21.99.4]
* PENK (106039029): proenkephalin-A [K18832]
* PRKG2 (106041906): cGMP-dependent protein kinase 2 isoform X1 [K19477; EC 2.7.11.12]
* 106049906: cGMP-dependent protein kinase 1-like isoform X1 [K19477; EC 2.7.11.12]
* PTHLH (106030874): parathyroid hormone-related protein [K22608]
* 125181055: parathyroid hormone 4-like [K22608]
* 106040152: guanylate cyclase activator 2 [K25556]
* PNOC (106038106): prepronociceptin [K25696]

This pathway is Hormone signaling - Anser cygnoides (swan goose).
KEGG pathway acyg04081
Class: Environmental Information Processing > Signaling molecules and interaction
